# Integrated stress response (ISR) signaling pathway - Odocoileus virginianus (white-tailed deer)
KEGG pathway ovr04156
Organism: Odocoileus virginianus (white-tailed deer) (Eukaryotes > Animals > Mammals > Artiodactyla)
Derived from the reference map by orthology, which does not show that the pathway is active here.
Class: Cellular Processes > Cell growth and death

[Genes]
  110127157: translation initiation factor 2 subunit 1 [K03237]
  EIF2S1 (110138395): translation initiation factor 2 subunit 1 [K03237]
  EIF2S2 (110143032): translation initiation factor 2 subunit 2 [K03238]
  EIF2B1 (110142239): translation initiation factor eIF-2B subunit alpha [K03239]
  EIF2B5 (110128899): translation initiation factor eIF-2B subunit epsilon [K03240]
  EIF2B3 (110139515): translation initiation factor eIF-2B subunit gamma [K03241]
  EIF2S3 (110143448): translation initiation factor 2 subunit 3 [K03242]
  110143883: translation initiation factor 2 subunit 3 [K03242]
  EIF2B4 (110132747): translation initiation factor eIF-2B subunit delta [K03680]
  EIF2B2 (110146203): translation initiation factor eIF-2B subunit beta [K03754]
  HSPA9 (110147113): molecular chaperone DnaK [K04043]
  HSPD1 (110141096): chaperonin GroEL [K04077; EC 5.6.1.7]
  HSP90AB1 (110135636): molecular chaperone HtpG [K04079]
  HSP90AA1 (110150476): molecular chaperone HtpG [K04079]
  ATF4 (110130094): cyclic AMP-dependent transcription factor ATF-4 [K04374]
  DDIT3 (139029598): DNA damage-inducible transcript 3 [K04452]
  PPP1CB (110132775): serine/threonine-protein phosphatase PP1-beta catalytic subunit [K06269; EC 3.1.3.16]
  110145009: serine/threonine-protein phosphatase PP1-gamma catalytic subunit [K06269; EC 3.1.3.16]
  MTOR (110136357): serine/threonine-protein kinase mTOR [K07203; EC 2.7.11.1]
  RPTOR (110126205): regulatory associated protein of mTOR [K07204]
  CHAC2 (110126763): glutathione-specific gamma-glutamylcyclotransferase [K07232; EC 4.3.2.7]
  CHAC1 (110127378): glutathione-specific gamma-glutamylcyclotransferase [K07232; EC 4.3.2.7]
  MLST8 (110147227): target of rapamycin complex subunit LST8 [K08266]
  DDIT4 (110138973): DNA-damage-inducible transcript 4 [K08270]
  GABARAPL2 (110131395): GABA(A) receptor-associated protein [K08341]
  GABARAPL1 (110134640): GABA(A) receptor-associated protein [K08341]
  GABARAP (110150178): GABA(A) receptor-associated protein [K08341]
  139039098: GABA(A) receptor-associated protein [K08341]
  LONP1 (110131222): ATP-dependent Lon protease [K08675; EC 3.4.21.53]
  EIF2AK3 (110132589): eukaryotic translation initiation factor 2-alpha kinase 3 [K08860; EC 2.7.11.1]
  HSPA5 (110125362): endoplasmic reticulum chaperone BiP [K09490; EC 5.6.1.10]
  PMAIP1 (110142103): phorbol-12-myristate-13-acetate-induced protein 1 [K10131]
  BBC3 (110139895): Bcl-2-binding component 3 [K10132]
  TELO2 (110132836): telomere length regulation protein [K11137]
  PPP1R15A (110132329): protein phosphatase 1 regulatory subunit 15A [K14019]
  AKT1S1 (110133150): proline-rich AKT1 substrate 1 [K16184]
  EIF2AK1 (110141627): eukaryotic translation initiation factor 2-alpha kinase 1 [K16194; EC 2.7.11.1]
  EIF2AK2 (110135141): eukaryotic translation initiation factor 2-alpha kinase 2 [K16195; EC 2.7.11.1]
  EIF2AK4 (110124044): eukaryotic translation initiation factor 2-alpha kinase 4 [K16196; EC 2.7.11.1]
  TRIB3 (110141826): tribbles homolog 3 [K19518]
  GRB10 (110145556): growth factor receptor-bound protein 10 [K20064]
  DEPTOR (110123841): DEP domain-containing mTOR-interacting protein [K20402]
  TTI1 (110136415): TELO2-interacting protein 1 [K20403]
  FGF21 (110134099): fibroblast growth factor 21 [K22429]
  CHCHD2 (110137414): coiled-coil-helix-coiled-coil-helix domain-containing protein 2 [K22758]
  139033117: coiled-coil-helix-coiled-coil-helix domain-containing protein 2 [K22758]
  CHCHD10 (110146521): coiled-coil-helix-coiled-coil-helix domain-containing protein 10 [K22759]
  OMA1 (110145087): metalloendopeptidase OMA1, mitochondrial [K23010; EC 3.4.24.-]
